Upstream protein: Smad6
Organism: Rattus norvegicus (translated from human by orthology)
Modification: phosphorylation
Evidence: text mining, prediction, high-throughput screens or automatic expansion of pathway diagrams; not curated as such by hand; the effect may be indirect

Proteins and sites reported downstream:
1. Mtor: Ser2448 [REACH; PMID 24145169]